Glycerolipid metabolism - Candidatus Nitrospira inopinata
KEGG pathway nio00561
Organism: Candidatus Nitrospira inopinata (Prokaryotes > Bacteria > Nitrospirota > Nitrospira)
Genes are placed on KEGG's reference pathway by orthology. The organism may not use every step.
Class: Metabolism > Lipid metabolism

## Reactions
- 1-Acyl-sn-glycerol 3-phosphate => Phosphatidate. Phosphatidate + CoA <=> 1-Acyl-sn-glycerol 3-phosphate + Acyl-CoA (R02241, EC 2.3.1.51). Catalysed by 1-acyl-sn-glycerol-3-phosphate acyltransferase: NITINOP_1291, NITINOP_1670.
- Acyl phosphate + sn-Glycerol 3-phosphate => 1-Acyl-sn-glycerol 3-phosphate. Acyl phosphate + sn-Glycerol 3-phosphate <=> 1-Acyl-sn-glycerol 3-phosphate + Orthophosphate (R12241, EC 2.3.1.275). Catalysed by acyl phosphate:glycerol-3-phosphate acyltransferase: plsY (NITINOP_2864).
- 1,2-Diacyl-sn-glycerol => 1,2-Diacyl-3-alpha-D-glucosyl-sn-glycerol. UDP-glucose + 1,2-Diacyl-sn-glycerol <=> UDP + 1,2-Diacyl-3-alpha-D-glucosyl-sn-glycerol (R10850, EC 2.4.1.337). Catalysed by 1,2-diacylglycerol 3-alpha-glucosyltransferase/glucuronosyltransferase: NITINOP_1689.
- D-Glycerate => 2-Phospho-D-glycerate. D-Glycerate + ATP <=> 2-Phospho-D-glycerate + ADP (R08572, EC 2.7.1.165). Catalysed by glycerate 2-kinase: ttuD (NITINOP_1237).
- Glycerol <=> D-Glyceraldehyde. Glycerol + NADP+ <=> D-Glyceraldehyde + NADPH + H+ (R01041, EC 1.1.1.2). Catalysed by alcohol dehydrogenase (NADP+): adhC (NITINOP_0505).
- Acyl-[acyl-carrier protein] => Acyl phosphate. Acyl-[acyl-carrier protein] + Orthophosphate <=> Acyl phosphate + Acyl-carrier protein (R12240, EC 2.3.1.274). Catalysed by phosphate acyltransferase: plsX (NITINOP_0261).
